UDP-alpha-D-glucuronate biosynthesis in Penicilliopsis zonata CBS 506.65

Class: Nucleotide-sugar biosynthesis. Proteins placed by automatic annotation (unreviewed entries).

Sub-pathway: UDP-alpha-D-glucuronate from UDP-alpha-D-glucose
Step 1 of 1: UDP-glucose 6-dehydrogenase (EC 1.1.1.22). Genes: ASPZODRAFT_119045 (A0A1L9SFH2)
  UDP-alpha-D-glucose + 2 NAD(+) + H2O = UDP-alpha-D-glucuronate + 2 NADH + 3 H(+) [RHEA:23596]
